# Enterococcus faecium PR00859-7

Carbohydrate-active enzymes of this genome, by CAZy family (locus or protein name [GenBank protein]).
Taxonomy ID: 1352
Lineage: cellular organisms; Bacteria; Bacillati; Bacillota; Bacilli; Lactobacillales; Enterococcaceae; Enterococcus
Glycoside Hydrolases (GH) in 59 proteins; GlycosylTransferases (GT) in 25 proteins; Polysaccharide Lyases (PL) in 1 proteins; Carbohydrate Esterases (CE) in 3 proteins; Auxiliary Activitys (AA) in 1 proteins; Carbohydrate-Binding Modules (CBM) in 9 proteins

GH1
  IUH72_10475 [QUM55106.1]
  IUH72_11855 [QUM55363.1]
  IUH72_14090 [QUM55776.1]
  IUH72_11900 [QUM55370.1]
  IUH72_09110 (LacG) [QUM54847.1]
  IUH72_10705 (AscB) [QUM55148.1]
  IUH72_04570 [QUM56610.1]
  IUH72_14920 (LacG) [QUM57168.1]
  IUH72_06255 [QUM56892.1]
  IUH72_10690 [QUM55145.1]
GH2
  IUH72_02165 (UidA) [QUM56175.1]
  IUH72_01695 [QUM56086.1]
GH3
  IUH72_02160 [QUM56174.1]
GH4
  IUH72_04730 [QUM56637.1]
  IUH72_14085 [QUM55775.1]
GH13
  IUH72_08705 [QUM54781.1]
  IUH72_10685 [QUM55144.1]
  IUH72_02870 [QUM56299.1]
  IUH72_11075 (TreC) [QUM55219.1]
GH23
  IUH72_09210 [QUM54867.1]
  IUH72_08425 [QUM54733.1]
  IUH72_00670 [QUM55896.1]
  IUH72_04470 (fragment) [QUM56590.1]
GH28
  IUH72_07240 [QUM54535.1]
  IUH72_07270 [QUM54540.1]
GH32
  IUH72_00765 [QUM55912.1]
  IUH72_14350 [QUM57254.1]
  IUH72_15105 [QUM57195.1]
  IUH72_00720 [QUM55904.1]
GH36
  IUH72_01690 [QUM56085.1]
GH38
  IUH72_07360 [QUM54558.1]
GH43
  IUH72_06550 [QUM56947.1]
GH43+CBM91
  IUH72_07250 [QUM54537.1]
GH51
  IUH72_06555 [QUM57078.1]
  IUH72_06580 [QUM56952.1]
GH53+CBM61
  IUH72_09125 [QUM54850.1]
GH65
  IUH72_10885 [QUM55183.1]
  IUH72_08670 [QUM54774.1]
GH73
  IUH72_11035 [QUM55211.1]
  IUH72_08130 [QUM54680.1]
  IUH72_03925 [QUM56491.1]
  IUH72_08460 [QUM54738.1]
  IUH72_02080 [QUM56159.1]
  IUH72_15865 [QUM57451.1]
GH73+CBM50
  IUH72_03320 [QUM56382.1]
GH73+CBM50+CBM50+CBM50+CBM50+CBM50+CBM50
  IUH72_07515 [QUM54587.1]
GH78
  IUH72_03000 [QUM56322.1]
GH85
  IUH72_10035 (fragment) [QUM55026.1]
GH88
  IUH72_13260 [QUM55621.1]
  IUH72_13250 [QUM55619.1]
GH92
  IUH72_07375 [QUM54561.1]
GH105
  IUH72_07275 [QUM54541.1]
  IUH72_10095 [QUM55036.1]
GH125
  IUH72_07365 [QUM54559.1]
GH154
  IUH72_13255 [QUM55620.1]
GH170
  IUH72_12000 [QUM55389.1]
  IUH72_03400 [QUM56397.1]
GH172
  IUH72_12245 [QUM55436.1]
GT1
  IUH72_04710 [QUM56633.1]
GT2
  IUH72_11620 [QUM55319.1]
  IUH72_05445 [QUM56748.1]
  IUH72_05435 [QUM56746.1]
  IUH72_05365 [QUM56734.1]
  IUH72_10275 [QUM55071.1]
  IUH72_10790 [QUM55164.1]
GT2+GT2
  IUH72_05385 [QUM56737.1]
GT4
  IUH72_05360 [QUM56733.1]
  IUH72_05070 [QUM56684.1]
  IUH72_05065 [QUM56683.1]
  IUH72_00125 [QUM55806.1]
GT8
  IUH72_15020 [QUM57183.1]
  IUH72_02430 [QUM56220.1]
  IUH72_02435 [QUM56221.1]
GT14
  IUH72_05355 [QUM56732.1]
GT26
  IUH72_00105 [QUM55802.1]
GT28
  IUH72_12695 (MurG) [QUM55518.1]
GT51
  IUH72_14035 [QUM55765.1]
  IUH72_07345 [QUM54555.1]
  IUH72_03270 [QUM56372.1]
GT119
  IUH72_03725 [QUM56451.1]
  IUH72_02620 [QUM56254.1]
  IUH72_11645 [QUM55324.1]
GTnc
  IUH72_05440 [QUM56747.1]
PL9
  IUH72_11545 [QUM55304.1]
CE8
  IUH72_07260 (fragment) [QUM54539.1]
CE9
  IUH72_03990 (NagA) [QUM56504.1]
CE12
  IUH72_07325 [QUM54551.1]
AA10
  IUH72_05150 [QUM56700.1]
CBM34+GH13
  IUH72_02710 [QUM56270.1]
CBM50
  IUH72_04050 [QUM56510.1]
  IUH72_03580 [QUM56430.1]
  IUH72_11340 [QUM55266.1]
  IUH72_04365 [QUM56571.1]